Pathway: Ribosome - Pukyongia salina
KEGG pathway aue03010
Organism: Pukyongia salina (Prokaryotes > Bacteria > Bacteroidota > Pukyongia)
Genes are placed on KEGG's reference pathway by orthology. The organism may not use every step.
Only part of this genome's gene assignments is listed here.
Class: Genetic Information Processing > Translation

Genes:
rplK (C5O00_01425): large subunit ribosomal protein L11 [K02867]
C5O00_02345: 50S ribosomal protein L14 [K02874]
C5O00_02300: 50S ribosomal protein L15 [K02876]
C5O00_02360: 50S ribosomal protein L16 [K02878]
C5O00_02315: 50S ribosomal protein L18 [K02881]
C5O00_02380: 50S ribosomal protein L2 [K02886]
rplU (C5O00_06525): large subunit ribosomal protein L21 [K02888]
C5O00_02370: 50S ribosomal protein L22 [K02890]
C5O00_02340: 50S ribosomal protein L24 [K02895]
C5O00_04080: 50S ribosomal protein L25 [K02897]
C5O00_02305: 50S ribosomal protein L30 [K02907]
C5O00_14310: 50S ribosomal protein L31 [K02909]
rpmF (C5O00_05060): large subunit ribosomal protein L32 [K02911]
rpmG (C5O00_01165): large subunit ribosomal protein L33 [K02913]
C5O00_14240: 50S ribosomal protein L34 [K02914]
C5O00_02285: 50S ribosomal protein L36 [K02919]
C5O00_02335: 50S ribosomal protein L5 [K02931]
C5O00_12135: 30S ribosomal protein S1 [K02945]
rpsR (C5O00_14055): small subunit ribosomal protein S18 [K02963]
C5O00_02375: 30S ribosomal protein S19 [K02965]
rpsB (C5O00_03790): small subunit ribosomal protein S2 [K02967]
C5O00_01485: 30S ribosomal protein S21 [K02970]
C5O00_02410: 30S ribosomal protein S7 [K02992]
C5O00_02325: 30S ribosomal protein S8 [K02994]
C5O00_03785: 30S ribosomal protein S9 [K02996]
